# External stimuli response > symbiont > arbuscule branching > transcription factor (RAD1)

Organism: Lotus japonicus
Source: MapMan bin assignment (PLAZA 5.0)

Genes assigned to this bin (3):
- Lj4g0011127
- Lj1g0015499
- Lj3g0020609

Identifier: 26.10.2.3
Parent bin: External stimuli response > symbiont > arbuscule branching
